D-alanine biosynthesis in Algoriphagus yeomjeoni

Class: Amino-acid biosynthesis. Proteins placed by automatic annotation (unreviewed entries).

Sub-pathway: D-alanine from L-alanine
Step 1 of 1: alanine racemase (EC 5.1.1.1). Genes: LV83_00191 (A0A327PSY1), LV83_00073 (A0A327PYW5)
  L-alanine = D-alanine [RHEA:20249]
